Reactions with no subsystem in Lelliottia amnigena (part 1 of 4)
Subsystem of Lelliottia_amnigena_S28_bc28_testmultiplegenomes (TheMEMOLab/SalmonMicrobialGenomeAtlas_SMGA), a genome-scale metabolic model of Lelliottia amnigena. It holds 377 reactions and 307 genes.

1. NADH hydrogen peroxide oxidoreductase (R_rxn00066), EC 1.11.1.1
   H+ + Hydrogen peroxide + NADH -> 2 H2O + NAD+  (cytosol)
   Genes: Lelliottia_amnigena_S28_bc28__testmultiplegenomes.RAST.CDS.1106 or Lelliottia_amnigena_S28_bc28__testmultiplegenomes.RAST.CDS.1105

2. polyphosphate kinase (R_rxn00104), EC 2.7.4.1
   ATP + H+ + Diphosphate <-> ADP + Inorganic triphosphate  (cytosol)
   Genes: Lelliottia_amnigena_S28_bc28__testmultiplegenomes.RAST.CDS.3633

3. Triphosphate phosphohydrolase (R_rxn00106), EC 3.6.1.1, 3.6.1.25
   H2O + Inorganic triphosphate -> 2 H+ + Phosphate + Diphosphate  (cytosol)
   Genes: Lelliottia_amnigena_S28_bc28__testmultiplegenomes.RAST.CDS.3042

4. adenylate kinase Inorganic triphosphate (R_rxn10052)
   AMP + Inorganic triphosphate <-> ADP + Diphosphate  (cytosol)
   Genes: Lelliottia_amnigena_S28_bc28__testmultiplegenomes.RAST.CDS.1274

5. R_rxn42230, EC 2.5.1.17
   2 ATP + Reduced-Flavoproteins + 2 Cbi(II) <-> 3 H+ + 2 Inorganic triphosphate + 2 Adenosyl cobinamide + Oxidized-Flavoproteins  (cytosol)
   Genes: Lelliottia_amnigena_S28_bc28__testmultiplegenomes.RAST.CDS.4514

6. Acetamide amidohydrolase (R_rxn00231), EC 3.5.1.4
   H2O + Acetamide -> Ammonium + Acetate  (cytosol)
   Genes: Lelliottia_amnigena_S28_bc28__testmultiplegenomes.RAST.CDS.1087 or Lelliottia_amnigena_S28_bc28__testmultiplegenomes.RAST.CDS.1444

7. S Malate oxygen oxidoreductase (R_rxn00264), EC 1.1.3.3
   O2 + L-Malate -> Hydrogen peroxide + Oxaloacetate  (cytosol)
   Genes: Lelliottia_amnigena_S28_bc28__testmultiplegenomes.RAST.CDS.3832

8. citrate oxaloacetate lyase forming acetate from the pro S carboxymethyl group of citrate (R_rxn00265), EC 4.1.3.6
   Citrate -> Acetate + Oxaloacetate  (cytosol)
   Genes: Lelliottia_amnigena_S28_bc28__testmultiplegenomes.RAST.CDS.3165 or Lelliottia_amnigena_S28_bc28__testmultiplegenomes.RAST.CDS.3164 or Lelliottia_amnigena_S28_bc28__testmultiplegenomes.RAST.CDS.3166

9. D Mannitol 1 phosphate NAD plus 5 oxidoreductase (R_rxn00546), EC 1.1.1.17
   NAD+ + D-Mannitol 1-phosphate <-> H+ + NADH + D-Fructose 6-phosphate  (cytosol)
   Genes: Lelliottia_amnigena_S28_bc28__testmultiplegenomes.RAST.CDS.2138

10. D glucose 6 phosphate aldose ketose isomerase (R_rxn00558), EC 5.3.1.9
   D-Glucose 6-phosphate <-> D-Fructose 6-phosphate  (cytosol)
   Genes: Lelliottia_amnigena_S28_bc28__testmultiplegenomes.RAST.CDS.2032

11. D mannose 6 phosphate aldose ketose isomerase (R_rxn00559), EC 5.3.1.8
   D-Mannose 6-phosphate <-> D-Fructose 6-phosphate  (cytosol)
   Genes: Lelliottia_amnigena_S28_bc28__testmultiplegenomes.RAST.CDS.336 or Lelliottia_amnigena_S28_bc28__testmultiplegenomes.RAST.CDS.337

12. 6 phospho beta D glucosyl 1 4 D glucose 6 phosphoglucohydrolase (R_rxn00608), EC 3.2.1.86
   H2O + 6-Phospho-beta-D-glucosyl-(1,4)-D-glucose -> D-Glucose + D-Glucose 6-phosphate  (cytosol)
   Genes: Lelliottia_amnigena_S28_bc28__testmultiplegenomes.RAST.CDS.3221 or Lelliottia_amnigena_S28_bc28__testmultiplegenomes.RAST.CDS.3885 or Lelliottia_amnigena_S28_bc28__testmultiplegenomes.RAST.CDS.919 or Lelliottia_amnigena_S28_bc28__testmultiplegenomes.RAST.CDS.2251 or Lelliottia_amnigena_S28_bc28__testmultiplegenomes.RAST.CDS.3372 or Lelliottia_amnigena_S28_bc28__testmultiplegenomes.RAST.CDS.3636 or Lelliottia_amnigena_S28_bc28__testmultiplegenomes.RAST.CDS.2518

13. Arbutin 6 phosphate glucohydrolase (R_rxn08025), EC 3.2.1.86
   H2O + Arbutin 6-phosphate <-> D-Glucose 6-phosphate + Hydroquinone  (cytosol)
   Genes: Lelliottia_amnigena_S28_bc28__testmultiplegenomes.RAST.CDS.2518 or Lelliottia_amnigena_S28_bc28__testmultiplegenomes.RAST.CDS.3372 or Lelliottia_amnigena_S28_bc28__testmultiplegenomes.RAST.CDS.3636 or Lelliottia_amnigena_S28_bc28__testmultiplegenomes.RAST.CDS.919 or Lelliottia_amnigena_S28_bc28__testmultiplegenomes.RAST.CDS.2251 or Lelliottia_amnigena_S28_bc28__testmultiplegenomes.RAST.CDS.3885 or Lelliottia_amnigena_S28_bc28__testmultiplegenomes.RAST.CDS.3221

14. D glucose aldose ketose isomerase (R_rxn00223), EC 5.3.1.5
   D-Glucose <-> D-Fructose  (cytosol)
   Genes: Lelliottia_amnigena_S28_bc28__testmultiplegenomes.RAST.CDS.2117

15. ATP D fructose 6 phosphotransferase (R_rxn00547), EC 2.7.1.1, 2.7.1.4
   ATP + D-Fructose -> H+ + ADP + D-Fructose 6-phosphate  (cytosol)
   Genes: Lelliottia_amnigena_S28_bc28__testmultiplegenomes.RAST.CDS.4722 or Lelliottia_amnigena_S28_bc28__testmultiplegenomes.RAST.CDS.22

16. Lactose galactohydrolase (R_rxn00816), EC 3.2.1.108, 3.2.1.23
   H2O + Lactose <-> D-Glucose + D-Galactose  (cytosol)
   Genes: Lelliottia_amnigena_S28_bc28__testmultiplegenomes.RAST.CDS.1302 or Lelliottia_amnigena_S28_bc28__testmultiplegenomes.RAST.CDS.1301

17. Amylomaltase maltohexaose (R_rxn08129), EC 2.4.1.25
   Maltose + Maltohexaose <-> D-Glucose + Maltoheptaose  (cytosol)
   Genes: Lelliottia_amnigena_S28_bc28__testmultiplegenomes.RAST.CDS.2673

18. Maltodextrin glucosidase maltopentaose (R_rxn08934)
   H2O + Maltopentaose <-> D-Glucose + Maltotetraose  (cytosol)
   Genes: Lelliottia_amnigena_S28_bc28__testmultiplegenomes.RAST.CDS.1369

19. Maltodextrin glucosidase maltohexaose (R_rxn08935)
   H2O + Maltohexaose <-> D-Glucose + Maltopentaose  (cytosol)
   Genes: Lelliottia_amnigena_S28_bc28__testmultiplegenomes.RAST.CDS.1369

20. Maltodextrin phosphorylase maltopentaose (R_rxn08941)
   Phosphate + Maltopentaose <-> D-Glucose 1-phosphate + Maltotetraose  (cytosol)
   Genes: Lelliottia_amnigena_S28_bc28__testmultiplegenomes.RAST.CDS.2663 or (Lelliottia_amnigena_S28_bc28__testmultiplegenomes.RAST.CDS.2671 or Lelliottia_amnigena_S28_bc28__testmultiplegenomes.RAST.CDS.2672)

21. Maltodextrin phosphorylase maltohexaose (R_rxn08942)
   Phosphate + Maltohexaose <-> D-Glucose 1-phosphate + Maltopentaose  (cytosol)
   Genes: Lelliottia_amnigena_S28_bc28__testmultiplegenomes.RAST.CDS.2663 or (Lelliottia_amnigena_S28_bc28__testmultiplegenomes.RAST.CDS.2672 or Lelliottia_amnigena_S28_bc28__testmultiplegenomes.RAST.CDS.2671)

22. Maltodextrin phosphorylase maltoheptaose (R_rxn08943)
   Phosphate + Maltoheptaose <-> D-Glucose 1-phosphate + Maltohexaose  (cytosol)
   Genes: Lelliottia_amnigena_S28_bc28__testmultiplegenomes.RAST.CDS.2671 or Lelliottia_amnigena_S28_bc28__testmultiplegenomes.RAST.CDS.2672

23. 3 Phospho D glyceroyl phosphate phosphohydrolase (R_rxn01103), EC 3.6.1.7
   H2O + 3-Phospho-D-glyceroyl phosphate -> H+ + Phosphate + 3-Phospho-D-glycerate  (cytosol)
   Genes: Lelliottia_amnigena_S28_bc28__testmultiplegenomes.RAST.CDS.751 or Lelliottia_amnigena_S28_bc28__testmultiplegenomes.RAST.CDS.3376

24. Acetyl CoA maltose O acetyltransferase (R_rxn01133), EC 2.3.1.79
   Maltose + Acetyl-CoA -> CoA + Acetyl-maltose  (cytosol)
   Genes: Lelliottia_amnigena_S28_bc28__testmultiplegenomes.RAST.CDS.1290

25. Dihydrolipoamide NAD plus oxidoreductase (R_rxn01241), EC 1.8.1.4
   NAD+ + Dihydrolipoamide <-> H+ + NADH + Lipoamide  (cytosol)
   Genes: Lelliottia_amnigena_S28_bc28__testmultiplegenomes.RAST.CDS.1545 or Lelliottia_amnigena_S28_bc28__testmultiplegenomes.RAST.CDS.1545

26. 3 Hydroxy 2 methylpropanoate NAD plus oxidoreductase (R_rxn01480), EC 1.1.1.31
   NAD+ + 3-Hydroxy-2-methylpropanoate <-> H+ + NADH + 2-Methyl-3-oxopropanoate  (cytosol)
   Genes: Lelliottia_amnigena_S28_bc28__testmultiplegenomes.RAST.CDS.3723 or Lelliottia_amnigena_S28_bc28__testmultiplegenomes.RAST.CDS.2534

27. O Succinylbenzoyl CoA 1 4 dihydroxy 2 naphthoate lyase (R_rxn02898), EC 4.1.3.36
   O-Succinylbenzoyl-CoA -> CoA + 1,4-Dihydroxy-2-naphthoate  (cytosol)
   Genes: Lelliottia_amnigena_S28_bc28__testmultiplegenomes.RAST.CDS.3802

28. S 2 Aceto 2 hydroxybutanoate pyruvate lyase carboxylating (R_rxn03194), EC 2.2.1.6
   Hydroxy ethyl Thiamin diphosphate + 2-Oxobutanoate <-> Thiamine diphosphate + (S)-2-Aceto-2-hydroxybutanoate  (cytosol)
   Genes: (Lelliottia_amnigena_S28_bc28__testmultiplegenomes.RAST.CDS.2461 or Lelliottia_amnigena_S28_bc28__testmultiplegenomes.RAST.CDS.2264 or Lelliottia_amnigena_S28_bc28__testmultiplegenomes.RAST.CDS.1591) and (Lelliottia_amnigena_S28_bc28__testmultiplegenomes.RAST.CDS.1589 or Lelliottia_amnigena_S28_bc28__testmultiplegenomes.RAST.CDS.2263 or Lelliottia_amnigena_S28_bc28__testmultiplegenomes.RAST.CDS.2462 or Lelliottia_amnigena_S28_bc28__testmultiplegenomes.RAST.CDS.1590)

29. GramNegativeBiomass auto biomass (bio1)
   40.1102 ATP + 35.5403 H2O + 0.00280616 Thiamine diphosphate + 0.00280616 Riboflavin + 0.00280616 Fe2+ + 0.00280616 Iron (Fe3+) + 0.00280616 NAD+ + 0.00280616 NADP+ + 0.219088 L-Glutamate + 0.219088 L-Glutamine + 0.00280616 Reduced glutathione + 0.00280616 CoA + 0.0908319 UTP + 0.00280616 FMN + 0.00280616 FAD + 0.00280616 Pyridoxal 5'-phosphate + 0.127801 L-Methionine + 0.00280616 S-Adenosyl-L-methionine + 0.179456 L-Serine + 0.427934 L-Alanine + 0.00280616 Protoheme + 0.135407 GTP + 0.200831 L-Aspartate + 0.50987 Glycine + 0.00280616 UDP-N-acetyl-D-glucosamine + 0.285438 L-Lysine + 0.200831 L-Asparagine + 0.0841036 CTP + 0.00280616 Sulfate + 0.246697 L-Arginine + 0.00280616 Putrescine + 0.0472019 L-Tryptophan + 0.154519 L-Phenylalanine + 0.120677 L-Tyrosine + 0.211073 L-Threonine + 0.0761465 L-Cysteine + 0.00280616 5,6,7,8-Tetrahydrofolate + 0.00280616 10-Formyltetrahydrofolate + 0.00280616 5-Methyltetrahydrofolate + 0.00280616 Biotin + 0.375389 L-Leucine + 0.015091 DATP + 0.0792636 L-Histidine + 0.352233 L-Valine + 0.184355 L-Proline + 0.00280616 Adenosylcobalamin + 0.0169494 DGTP + 0.00280616 Spermidine + 0.015091 DTTP + 0.241799 L-Isoleucine + 0.0169494 DCTP + 0.00280616 Siroheme + 0.0250106 Undecaprenyl diphosphate + 0.00280616 Manganese + 0.00280616 Zinc + 0.00280616 Co2+ + 0.00280616 Potassium + 0.00280616 ACP + 0.00280616 Calcium + 0.00280616 Copper + 0.00280616 Magnesium + 0.0311453 Phosphatidylethanolamine (dioctadecanoyl, n-C18:0) + 0.0311453 Phosphatidylglycerol (dioctadecanoyl, n-C18:0) + 0.00280616 Chloride + 0.00280616 Ubiquinone-8 + 0.00280616 Menaquinone 8 + 0.00280616 2-Demethylmenaquinone 8 + 0.0250106 Core oligosaccharide lipid A + 0.0250106 PGP + 0.0311453 Cardiolipin (tetraoctadecanoyl, n-C18:0) + proteinsynth + dnarep + rnatrans -> 40 H+ + 40 ADP + 39.9972 Phosphate + Biomass: total + 0.484599 Diphosphate + 0.00280616 5,6-Dimethylbenzimidazole + 0.00280616 Cobinamide + 0.00280616 Apoprotein + 0.0250106 PGPm1  (cytosol)

30. Peptidoglycan subunit synthesis (R_rxn10199)
   Undecaprenyl-diphospho-N-acetylmuramoyl-(N-acetylglucosamine)-L-ala-D-glu-meso-2,6-diaminopimeloyl-D-ala-D-ala + PGPm1 <-> Undecaprenyl diphosphate + PGP  (cytosol)
   Genes: Lelliottia_amnigena_S28_bc28__testmultiplegenomes.RAST.CDS.2697 or Lelliottia_amnigena_S28_bc28__testmultiplegenomes.RAST.CDS.2698 or Lelliottia_amnigena_S28_bc28__testmultiplegenomes.RAST.CDS.1516

31. ATP L selenomethione S adenosyltransferase (R_rxn03264), EC 2.5.1.6
   ATP + H2O + Selenomethionine -> H+ + Phosphate + Diphosphate + Se-Adenosylselenomethionine  (cytosol)
   Genes: Lelliottia_amnigena_S28_bc28__testmultiplegenomes.RAST.CDS.3194

32. dTDP 6 deoxy L mannose NADP plus 4 oxidoreductase (R_rxn03269), EC 1.1.1.133
   NADP+ + gdprmn <-> H+ + NADPH + gdpormn  (cytosol)
   Genes: Lelliottia_amnigena_S28_bc28__testmultiplegenomes.RAST.CDS.4000

33. Undecaprenyl diphospho N acetylmuramoyl N acetylglucosamine (R_rxn03406), EC 6.3.1.2
   ATP + Ammonium + Undecaprenyl-diphospho-N-acetylmuramoyl-(N-acetylglucosamine)-L-alanyl-D-glutamyl-L-lysyl-D-alanyl-D-alanine -> H+ + ADP + Phosphate + Undecaprenyl-diphospho-N-acetylmuramoyl-(N-acetylglucosamine)-L-alanyl-D-glutaminyl-L-lysyl-D-alanyl-D-alanine  (cytosol)
   Genes: Lelliottia_amnigena_S28_bc28__testmultiplegenomes.RAST.CDS.2359

34. Undecaprenyl diphospho N acetylmuramoyl N acetylglucosamine (R_rxn03409), EC 6.3.1.2
   ATP + Ammonium + Undecaprenyl-diphospho-N-acetylmuramoyl-(N-acetylglucosamine)-L-ala-D-glu-meso-2,6-diaminopimeloyl-D-ala-D-ala -> H+ + ADP + Phosphate + Undecaprenyl-diphospho-N-acetylmuramoyl-(N-acetylglucosamine)-L-alanyl-D-glutaminyl-meso-2,6-diaminopimeloyl-D-alanyl-D-alanine  (cytosol)
   Genes: Lelliottia_amnigena_S28_bc28__testmultiplegenomes.RAST.CDS.2359

35. R05613 (R_rxn03892), EC 2.5.1.-, 2.5.1.33
   Isopentenyl diphosphate + All trans Pentaprenyl diphosphate -> H+ + Diphosphate + All trans Hexaprenyl diphosphate  (cytosol)
   Genes: Lelliottia_amnigena_S28_bc28__testmultiplegenomes.RAST.CDS.2900

36. R05612 (R_rxn03891), EC 2.5.1.-, 2.5.1.30
   Isopentenyl diphosphate + All trans Hexaprenyl diphosphate -> H+ + Diphosphate + All-trans-Heptaprenyl diphosphate  (cytosol)
   Genes: Lelliottia_amnigena_S28_bc28__testmultiplegenomes.RAST.CDS.2900

37. nitric oxide NADPH2 oxygen oxidoreductase (R_rxn03990), EC 1.14.12.17
   2 O2 + NADH + 2 Nitric oxide -> H+ + NAD+ + 2 Nitrate  (cytosol)
   Genes: Lelliottia_amnigena_S28_bc28__testmultiplegenomes.RAST.CDS.3585

38. nitric oxide NADPH2 oxygen oxidoreductase (R_rxn03991), EC 1.14.12.17
   2 O2 + NADPH + 2 Nitric oxide -> H+ + NADP+ + 2 Nitrate  (cytosol)
   Genes: Lelliottia_amnigena_S28_bc28__testmultiplegenomes.RAST.CDS.3585

39. S adenosyl L methionine E prop 1 ene 1 2 3 tricarboxylate 2 O methyltransferase (R_rxn04016), EC 2.1.1.144
   S-Adenosyl-L-methionine + Trans-Aconitate <-> S-Adenosyl-L-homocysteine + E-3-carboxy-2-pentenedioate 6-methyl ester  (cytosol)
   Genes: Lelliottia_amnigena_S28_bc28__testmultiplegenomes.RAST.CDS.24 or Lelliottia_amnigena_S28_bc28__testmultiplegenomes.RAST.CDS.23

40. R06063 (R_rxn04132)
   H2O + 5-Hydroxyisourate -> H+ + CO2 + alltn_R  (cytosol)
   Genes: unknown gene

41. R06064 (R_rxn04133)
   H2O + 5-Hydroxyisourate -> H+ + CO2 + Allantoin  (cytosol)
   Genes: unknown gene

42. FACOAL140ISO (R_rxn05247), EC 6.2.1.3
   ATP + CoA + Fatty acid (Iso-C14:0) -> Diphosphate + AMP + itdcoa  (cytosol)
   Genes: Lelliottia_amnigena_S28_bc28__testmultiplegenomes.RAST.CDS.320 or Lelliottia_amnigena_S28_bc28__testmultiplegenomes.RAST.CDS.321 or Lelliottia_amnigena_S28_bc28__testmultiplegenomes.RAST.CDS.4333

43. isotetradecanoyl glycerol 3 phosphate O acyltransferase (R_rxn10207), EC 2.3.1.15
   Glycerol 3-phosphate + itdcoa -> CoA + 1itdecg3p  (cytosol)
   Genes: Lelliottia_amnigena_S28_bc28__testmultiplegenomes.RAST.CDS.2014

44. FACOAL150anteiso (R_rxn05248), EC 6.2.1.3
   ATP + CoA + Fatty acid (Anteiso-C15:0) -> Diphosphate + AMP + aipdcoa  (cytosol)
   Genes: Lelliottia_amnigena_S28_bc28__testmultiplegenomes.RAST.CDS.321 or Lelliottia_amnigena_S28_bc28__testmultiplegenomes.RAST.CDS.4333 or Lelliottia_amnigena_S28_bc28__testmultiplegenomes.RAST.CDS.320

45. anteisopentadecanoyl glycerol 3 phosphate O acyltransferase (R_rxn10209), EC 2.3.1.15
   Glycerol 3-phosphate + aipdcoa -> CoA + 1aipdecg3p  (cytosol)
   Genes: Lelliottia_amnigena_S28_bc28__testmultiplegenomes.RAST.CDS.2014

46. FACOAL150ISO (R_rxn05249), EC 6.2.1.3
   ATP + CoA + Fatty acid (Iso-C15:0) -> Diphosphate + AMP + ipdcoa  (cytosol)
   Genes: Lelliottia_amnigena_S28_bc28__testmultiplegenomes.RAST.CDS.4333 or Lelliottia_amnigena_S28_bc28__testmultiplegenomes.RAST.CDS.321 or Lelliottia_amnigena_S28_bc28__testmultiplegenomes.RAST.CDS.320

47. isopentadecanoyl glycerol 3 phosphate O acyltransferase (R_rxn10208), EC 2.3.1.15
   Glycerol 3-phosphate + ipdcoa -> CoA + 1ipdecg3p  (cytosol)
   Genes: Lelliottia_amnigena_S28_bc28__testmultiplegenomes.RAST.CDS.2014

48. FACOAL160ISO (R_rxn05250), EC 6.2.1.3
   ATP + CoA + Fatty acid (iso-C16:0) -> Diphosphate + AMP + ihdcoa  (cytosol)
   Genes: Lelliottia_amnigena_S28_bc28__testmultiplegenomes.RAST.CDS.320 or Lelliottia_amnigena_S28_bc28__testmultiplegenomes.RAST.CDS.321 or Lelliottia_amnigena_S28_bc28__testmultiplegenomes.RAST.CDS.4333

49. isohexadecanoyl glycerol 3 phosphate O acyltransferase (R_rxn10210), EC 2.3.1.15
   Glycerol 3-phosphate + ihdcoa -> CoA + 1ihdecg3p  (cytosol)
   Genes: Lelliottia_amnigena_S28_bc28__testmultiplegenomes.RAST.CDS.2014

50. FACOAL170anteiso (R_rxn05251), EC 6.2.1.3
   ATP + CoA + Fatty acid (Anteiso-C17:0) -> Diphosphate + AMP + aihpdcoa  (cytosol)
   Genes: Lelliottia_amnigena_S28_bc28__testmultiplegenomes.RAST.CDS.320 or Lelliottia_amnigena_S28_bc28__testmultiplegenomes.RAST.CDS.321 or Lelliottia_amnigena_S28_bc28__testmultiplegenomes.RAST.CDS.4333

51. anteisoheptadecanoyl glycerol 3 phosphate O acyltransferase (R_rxn10206), EC 2.3.1.15
   Glycerol 3-phosphate + aihpdcoa -> CoA + 1aihpdecg3p  (cytosol)
   Genes: Lelliottia_amnigena_S28_bc28__testmultiplegenomes.RAST.CDS.2014

52. FACOAL170ISO (R_rxn05252), EC 6.2.1.3
   ATP + CoA + Fatty acid (Iso-C17:0) -> Diphosphate + AMP + ihpdcoa  (cytosol)
   Genes: Lelliottia_amnigena_S28_bc28__testmultiplegenomes.RAST.CDS.320 or Lelliottia_amnigena_S28_bc28__testmultiplegenomes.RAST.CDS.321 or Lelliottia_amnigena_S28_bc28__testmultiplegenomes.RAST.CDS.4333

53. isoheptadecanoyl glycerol 3 phosphate O acyltransferase (R_rxn10205), EC 2.3.1.15
   Glycerol 3-phosphate + ihpdcoa -> CoA + 1ihpdecg3p  (cytosol)
   Genes: Lelliottia_amnigena_S28_bc28__testmultiplegenomes.RAST.CDS.2014

54. 4 methyl 3 hydroxy hexanoyl ACP hydro lyase (R_rxn05361), EC 4.2.1.0
   4-methyl-3-hydroxy-hexanoyl-ACP <-> H2O + 4mthex2eACP  (cytosol)
   Genes: Lelliottia_amnigena_S28_bc28__testmultiplegenomes.RAST.CDS.1484 or Lelliottia_amnigena_S28_bc28__testmultiplegenomes.RAST.CDS.766

55. 4 methyl trans hex 2 enoyl ACP NAD plus oxidoreductase A specific (R_rxn05433), EC 1.3.1.0
   H+ + NADH + 4mthex2eACP -> NAD+ + 4mhexACP  (cytosol)
   Genes: Lelliottia_amnigena_S28_bc28__testmultiplegenomes.RAST.CDS.4539

56. 6 methyl 3 hydroxy octanoyl ACP hydro lyase (R_rxn05365), EC 4.2.1.0
   6m3hocACP <-> H2O + 6mtoct2eACP  (cytosol)
   Genes: Lelliottia_amnigena_S28_bc28__testmultiplegenomes.RAST.CDS.766

57. 6 methyl trans oct 2 enoyl ACP NAD plus oxidoreductase A specific (R_rxn05434), EC 1.3.1.0
   H+ + NADH + 6mtoct2eACP -> NAD+ + 6mocACP  (cytosol)
   Genes: Lelliottia_amnigena_S28_bc28__testmultiplegenomes.RAST.CDS.4539

58. 8 methyl 3 hydroxy decanoyl ACP hydro lyase (R_rxn05369), EC 4.2.1.0
   8m3hdcaACP <-> H2O + 8mtdec2eACP  (cytosol)
   Genes: Lelliottia_amnigena_S28_bc28__testmultiplegenomes.RAST.CDS.766

59. 8 methyl trans dec 2 enoyl ACP NAD plus oxidoreductase A specific (R_rxn05435), EC 1.3.1.0
   H+ + NADH + 8mtdec2eACP -> NAD+ + 8mdcaACP  (cytosol)
   Genes: Lelliottia_amnigena_S28_bc28__testmultiplegenomes.RAST.CDS.4539

60. 10 methyl 3 hydroxy dodecanoyl ACP hydro lyase (R_rxn05373), EC 4.2.1.0
   10m3hddcaACP <-> H2O + 10mtddec2eACP  (cytosol)
   Genes: Lelliottia_amnigena_S28_bc28__testmultiplegenomes.RAST.CDS.1484 or Lelliottia_amnigena_S28_bc28__testmultiplegenomes.RAST.CDS.766

61. 10 methyl trans dodec 2 enoyl ACP NAD plus oxidoreductase A specific (R_rxn05436), EC 1.3.1.0
   H+ + NADH + 10mtddec2eACP -> NAD+ + 10mddcaACP  (cytosol)
   Genes: Lelliottia_amnigena_S28_bc28__testmultiplegenomes.RAST.CDS.4539

62. 12 methyl 3 hydroxy tetra decanoyl ACP hydro lyase (R_rxn05377), EC 4.2.1.0
   12m3hmyrsACP <-> H2O + 12mtmrs2eACP  (cytosol)
   Genes: Lelliottia_amnigena_S28_bc28__testmultiplegenomes.RAST.CDS.766

63. 12 methyl trans tetra dec 2 enoyl ACP NAD plus oxidoreductase A specific (R_rxn05437), EC 1.3.1.0
   H+ + NADH + 12mtmrs2eACP -> NAD+ + 12mmyrsACP  (cytosol)
   Genes: Lelliottia_amnigena_S28_bc28__testmultiplegenomes.RAST.CDS.4539

64. 14 methyl 3 hydroxy hexa decanoyl ACP hydro lyase (R_rxn05381), EC 4.2.1.0
   14m3hpalmACP <-> H2O + 14mtpalm2eACP  (cytosol)
   Genes: Lelliottia_amnigena_S28_bc28__testmultiplegenomes.RAST.CDS.1484 or Lelliottia_amnigena_S28_bc28__testmultiplegenomes.RAST.CDS.766

65. 14 methyl trans hexa dec 2 enoyl ACP NAD plus oxidoreductase A specific (R_rxn05438), EC 1.3.1.0
   H+ + NADH + 14mtpalm2eACP -> NAD+ + 14mpalmACP  (cytosol)
   Genes: Lelliottia_amnigena_S28_bc28__testmultiplegenomes.RAST.CDS.4539

66. 5 methyl 3 hydroxy hexanoyl ACP hydro lyase (R_rxn05386), EC 4.2.1.0
   5m3hhexACP <-> H2O + 5mthex2eACP  (cytosol)
   Genes: Lelliottia_amnigena_S28_bc28__testmultiplegenomes.RAST.CDS.1484 or Lelliottia_amnigena_S28_bc28__testmultiplegenomes.RAST.CDS.766

67. 5 methyl trans hex 2 enoyl ACP NAD plus oxidoreductase A specific (R_rxn05439), EC 1.3.1.0
   H+ + NADH + 5mthex2eACP -> NAD+ + 5mhexACP  (cytosol)
   Genes: Lelliottia_amnigena_S28_bc28__testmultiplegenomes.RAST.CDS.4539

68. 7 methyl 3 hydroxy octanoyl ACP hydro lyase (R_rxn05390), EC 4.2.1.0
   7m3hocACP <-> H2O + 7mtoct2eACP  (cytosol)
   Genes: Lelliottia_amnigena_S28_bc28__testmultiplegenomes.RAST.CDS.1484 or Lelliottia_amnigena_S28_bc28__testmultiplegenomes.RAST.CDS.766

69. 7 methyl trans oct 2 enoyl ACP NAD plus oxidoreductase A specific (R_rxn05440), EC 1.3.1.0
   H+ + NADH + 7mtoct2eACP -> NAD+ + 7mocACP  (cytosol)
   Genes: Lelliottia_amnigena_S28_bc28__testmultiplegenomes.RAST.CDS.4539

70. 9 methyl 3 hydroxy decanoyl ACP hydro lyase (R_rxn05394), EC 4.2.1.0
   9m3hdcaACP <-> H2O + 9mtdec2eACP  (cytosol)
   Genes: Lelliottia_amnigena_S28_bc28__testmultiplegenomes.RAST.CDS.766

71. 9 methyl trans dec 2 enoyl ACP NAD plus oxidoreductase A specific (R_rxn05441), EC 1.3.1.0
   H+ + NADH + 9mtdec2eACP -> NAD+ + 9mdcaACP  (cytosol)
   Genes: Lelliottia_amnigena_S28_bc28__testmultiplegenomes.RAST.CDS.4539

72. 11 methyl 3 hydroxy dodecanoyl ACP hydro lyase (R_rxn05398), EC 4.2.1.0
   11m3hddcaACP <-> H2O + 11mtddec2eACP  (cytosol)
   Genes: Lelliottia_amnigena_S28_bc28__testmultiplegenomes.RAST.CDS.766 or Lelliottia_amnigena_S28_bc28__testmultiplegenomes.RAST.CDS.1484

73. 11 methyl trans dodec 2 enoyl ACP NAD plus oxidoreductase A specific (R_rxn05442), EC 1.3.1.0
   H+ + NADH + 11mtddec2eACP -> NAD+ + 11mddcaACP  (cytosol)
   Genes: Lelliottia_amnigena_S28_bc28__testmultiplegenomes.RAST.CDS.4539

74. 13 methyl 3 hydroxy tetra decanoyl ACP hydro lyase (R_rxn05402), EC 4.2.1.0
   13m3hmyrsACP <-> H2O + 13mtmrs2eACP  (cytosol)
   Genes: Lelliottia_amnigena_S28_bc28__testmultiplegenomes.RAST.CDS.766

75. 13 methyl trans tetra dec 2 enoyl ACP NAD plus oxidoreductase A specific (R_rxn05443), EC 1.3.1.0
   H+ + NADH + 13mtmrs2eACP -> NAD+ + 13mmyrsACP  (cytosol)
   Genes: Lelliottia_amnigena_S28_bc28__testmultiplegenomes.RAST.CDS.4539

76. 15 methyl 3 hydroxy hexa decanoyl ACP hydro lyase (R_rxn05406), EC 4.2.1.0
   15m3hpalmACP <-> H2O + 15mtpalm2eACP  (cytosol)
   Genes: Lelliottia_amnigena_S28_bc28__testmultiplegenomes.RAST.CDS.766 or Lelliottia_amnigena_S28_bc28__testmultiplegenomes.RAST.CDS.1484

77. 15 methyl trans hexa dec 2 enoyl ACP NAD plus oxidoreductase A specific (R_rxn05444), EC 1.3.1.0
   H+ + NADH + 15mtpalm2eACP -> NAD+ + 15mpalmACP  (cytosol)
   Genes: Lelliottia_amnigena_S28_bc28__testmultiplegenomes.RAST.CDS.4539

78. 4 methyl trans pent 2 enoyl ACP NAD plus oxidoreductase A specific (R_rxn05445), EC 1.3.1.0
   H+ + NADH + 4mtpent2eACP -> NAD+ + 4mpentACP  (cytosol)
   Genes: Lelliottia_amnigena_S28_bc28__testmultiplegenomes.RAST.CDS.4539

79. 6 methyl trans hept 2 enoyl ACP NAD plus oxidoreductase A specific (R_rxn05446), EC 1.3.1.0
   H+ + NADH + 6mthept2eACP -> NAD+ + 6mheptACP  (cytosol)
   Genes: Lelliottia_amnigena_S28_bc28__testmultiplegenomes.RAST.CDS.4539

80. 8 methyl trans non 2 enoyl ACP NAD plus oxidoreductase A specific (R_rxn05447), EC 1.3.1.0
   H+ + NADH + 8mtnon2eACP -> NAD+ + 8mnonACP  (cytosol)
   Genes: Lelliottia_amnigena_S28_bc28__testmultiplegenomes.RAST.CDS.4539

81. 10 methyl trans undec 2 enoyl ACP NAD plus oxidoreductase A specific (R_rxn05448), EC 1.3.1.0
   H+ + NADH + 10mtundec2eACP -> NAD+ + 10mundecACP  (cytosol)
   Genes: Lelliottia_amnigena_S28_bc28__testmultiplegenomes.RAST.CDS.4539

82. 12 methyl trans tridec 2 enoyl ACP NAD plus oxidoreductase A specific (R_rxn05449), EC 1.3.1.0
   H+ + NADH + 12mttritec2eACP -> NAD+ + 12mtridecACP  (cytosol)
   Genes: Lelliottia_amnigena_S28_bc28__testmultiplegenomes.RAST.CDS.4539

83. 14 methyl trans pentadec 2 enoyl ACP NAD plus oxidoreductase A specific (R_rxn05450), EC 1.3.1.0
   H+ + NADH + 14mtpentdec2eACP -> NAD+ + 14mpentdecACP  (cytosol)
   Genes: Lelliottia_amnigena_S28_bc28__testmultiplegenomes.RAST.CDS.4539

84. Acyl carrier protein acetyltransferase (R_rxn05457)
   CoA + Myristoyl-ACP (n-C14:0ACP) <-> Tetradecanoyl-CoA (n-C14:0CoA) + ACP  (cytosol)
   Genes: Lelliottia_amnigena_S28_bc28__testmultiplegenomes.RAST.CDS.624 or Lelliottia_amnigena_S28_bc28__testmultiplegenomes.RAST.CDS.2736

85. stearyl ACP acyl carrier protein transferase (R_rxn05459), EC 2.3.1.3
   H+ + CoA + Octadecanoyl-ACP (n-C18:0ACP) <-> ACP + Stearoyl-CoA (n-C18:0CoA)  (cytosol)
   Genes: Lelliottia_amnigena_S28_bc28__testmultiplegenomes.RAST.CDS.624 or Lelliottia_amnigena_S28_bc28__testmultiplegenomes.RAST.CDS.2736

86. acyl acyl carrier protein synthetase n C14 1 (R_rxn08015), EC 6.2.1.20
   ATP + ACP + Tetradecenoate (n-C14:1) -> 2 H+ + Diphosphate + AMP + Cis-tetradec-7-enoyl-[acyl-carrier protein] (n-C14:1)  (cytosol)
   Genes: Lelliottia_amnigena_S28_bc28__testmultiplegenomes.RAST.CDS.622

87. glycerol 3 phosphate acyltransferase C14 1 (R_rxn08548), EC 2.3.1.15
   2 H+ + Glycerol 3-phosphate + Cis-tetradec-7-enoyl-[acyl-carrier protein] (n-C14:1) -> ACP + 1-tetradec-7-enoyl-sn-glycerol 3-phosphate  (cytosol)
   Genes: Lelliottia_amnigena_S28_bc28__testmultiplegenomes.RAST.CDS.2014 or Lelliottia_amnigena_S28_bc28__testmultiplegenomes.RAST.CDS.622

88. Lysophospholipase L1 2 acylglycerophosphotidate n C14 1 periplasm (R_rxn08798), EC 3.1.1.5
   H2O + 1-tetradec-7-enoyl-sn-glycerol 3-phosphate -> 2 H+ + Glycerol 3-phosphate + Tetradecenoate (n-C14:1)  (cytosol)
   Genes: Lelliottia_amnigena_S28_bc28__testmultiplegenomes.RAST.CDS.2510

89. glycerol 3 phosphate acyltransferase C12 0 (R_rxn08546), EC 2.3.1.15
   Glycerol 3-phosphate + Dodecanoyl-ACP (n-C12:0ACP) -> ACP + 1-dodecanoyl-sn-glycerol 3-phosphate  (cytosol)
   Genes: Lelliottia_amnigena_S28_bc28__testmultiplegenomes.RAST.CDS.2014 or Lelliottia_amnigena_S28_bc28__testmultiplegenomes.RAST.CDS.622

90. Lysophospholipase L1 2 acylglycerophosphotidate n C12 0 periplasm (R_rxn08796), EC 3.1.1.5
   H2O + 1-dodecanoyl-sn-glycerol 3-phosphate <-> H+ + Glycerol 3-phosphate + Dodecanoate (n-C12:0)  (cytosol)
   Genes: Lelliottia_amnigena_S28_bc28__testmultiplegenomes.RAST.CDS.2510

91. laurate acyl carrier protein ligase (R_rxn08020), EC 6.2.1.20
   ATP + ACP + Dodecanoate (n-C12:0) -> H+ + Diphosphate + AMP + Dodecanoyl-ACP (n-C12:0ACP)  (cytosol)
   Genes: Lelliottia_amnigena_S28_bc28__testmultiplegenomes.RAST.CDS.622 or Lelliottia_amnigena_S28_bc28__testmultiplegenomes.RAST.CDS.3273 or Lelliottia_amnigena_S28_bc28__testmultiplegenomes.RAST.CDS.3273

92. Lysophospholipase L1 2 acylglycerophosphoethanolamine n C12 0 periplasm (R_rxn08803), EC 3.1.1.5
   H2O + 1-Acyl-sn-glycero-3-phosphoethanolamine (n-C12:0) <-> H+ + Sn-Glycero-3-phosphoethanolamine + Dodecanoate (n-C12:0)  (cytosol)
   Genes: Lelliottia_amnigena_S28_bc28__testmultiplegenomes.RAST.CDS.2510

93. Lysophospholipase L1 2 acylglycerophosphoglycerol n C12 0 periplasm (R_rxn08810), EC 3.1.1.5
   H2O + 1-Acyl-sn-glycero-3-phosphoglycerol (n-C12:0) <-> H+ + Dodecanoate (n-C12:0) + Glycerophosphoglycerol  (cytosol)
   Genes: Lelliottia_amnigena_S28_bc28__testmultiplegenomes.RAST.CDS.2510

94. Lysophospholipase L2 2 acylglycerophosphotidate n C12 0 (R_rxn08817), EC 3.1.1.5
   H2O + 2-dodecanoyl-sn-glycerol 3-phosphate <-> 2 H+ + Glycerol 3-phosphate + Dodecanoate (n-C12:0)  (cytosol)
   Genes: Lelliottia_amnigena_S28_bc28__testmultiplegenomes.RAST.CDS.2510

95. Lysophospholipase L2 2 acylglycerophosphoethanolamine n C12 0 (R_rxn08838), EC 3.1.1.5
   H2O + 2-Acyl-sn-glycero-3-phosphoethanolamine (n-C12:0) <-> H+ + Sn-Glycero-3-phosphoethanolamine + Dodecanoate (n-C12:0)  (cytosol)
   Genes: Lelliottia_amnigena_S28_bc28__testmultiplegenomes.RAST.CDS.2510

96. Lysophospholipase L2 2 acylglycerophosphoglycerol n C12 0 (R_rxn08845), EC 3.1.1.5
   H2O + 2-Acyl-sn-glycero-3-phosphoglycerol (n-C12:0) <-> H+ + Dodecanoate (n-C12:0) + Glycerophosphoglycerol  (cytosol)
   Genes: Lelliottia_amnigena_S28_bc28__testmultiplegenomes.RAST.CDS.2510

97. Glycerophosphodiester phosphodiesterase (R_rxn08669), EC 3.1.4.46
   H2O + Glycerophosphoglycerol -> H+ + Glycerol 3-phosphate + Glycerol  (cytosol)
   Genes: Lelliottia_amnigena_S28_bc28__testmultiplegenomes.RAST.CDS.2646

98. glycerol 3 phosphate acyltransferase C14 0 (R_rxn08547), EC 2.3.1.15
   Glycerol 3-phosphate + Myristoyl-ACP (n-C14:0ACP) -> ACP + 1-tetradecanoyl-sn-glycerol 3-phosphate  (cytosol)
   Genes: Lelliottia_amnigena_S28_bc28__testmultiplegenomes.RAST.CDS.2014

99. 1 tetradecanoyl sn glycerol 3 phosphate O acyltransferase n C14 0 (R_rxn08084), EC 2.3.1.51
   H+ + Myristoyl-ACP (n-C14:0ACP) + 1-tetradecanoyl-sn-glycerol 3-phosphate -> ACP + 1,2-ditetradecanoyl-sn-glycerol 3-phosphate  (cytosol)
   Genes: Lelliottia_amnigena_S28_bc28__testmultiplegenomes.RAST.CDS.3080

100. palmitate acyl carrier protein ligase (R_rxn08016), EC 6.2.1.20
   ATP + Hexadecanoate (n-C16:0) + ACP -> 2 H+ + Diphosphate + AMP + Palmitoyl-ACP (n-C16:0ACP)  (cytosol)
   Genes: Lelliottia_amnigena_S28_bc28__testmultiplegenomes.RAST.CDS.3273 or Lelliottia_amnigena_S28_bc28__testmultiplegenomes.RAST.CDS.3273

101. 3 Oxooctodecanoyl ACP malonyl acyl carrier protein C acyltransferase decarboxylating (R_rxn05460), EC 2.3.1.0
   Palmitoyl-ACP (n-C16:0ACP) + Malonyl-[acyl-carrier protein] -> CO2 + ACP + 3ooctdecACP  (cytosol)
   Genes: Lelliottia_amnigena_S28_bc28__testmultiplegenomes.RAST.CDS.3734 or Lelliottia_amnigena_S28_bc28__testmultiplegenomes.RAST.CDS.621

102. 3 Hydroxyoctodecanoyl ACP NADP plus oxidoreductase (R_rxn05461), EC 1.1.1.0
   H+ + NADPH + 3ooctdecACP <-> NADP+ + 3hoctdecACP  (cytosol)
   Genes: Lelliottia_amnigena_S28_bc28__testmultiplegenomes.RAST.CDS.623

103. trans Octodec 2 enoyl ACP hydro lyase (R_rxn05462), EC 4.2.1.0
   3hoctdecACP <-> H2O + Trans-octadec-2-enoyl-[acyl-carrier protein]  (cytosol)
   Genes: Lelliottia_amnigena_S28_bc28__testmultiplegenomes.RAST.CDS.1484

104. 3 hydroxyacyl acyl carrier protein dehydratase n C18 0 (R_rxn07979), EC 4.2.1.61
   (R)-3-Hydroxyoctadecanoyl-[acyl-carrier protein] <-> H2O + Trans-octadec-2-enoyl-[acyl-carrier protein]  (cytosol)
   Genes: Lelliottia_amnigena_S28_bc28__testmultiplegenomes.RAST.CDS.1484

105. enoyl acyl carrier protein reductase NADH n C18 0 (R_rxn08396), EC 1.3.1.9
   H+ + NADH + Trans-octadec-2-enoyl-[acyl-carrier protein] <-> NAD+ + Octadecanoyl-ACP (n-C18:0ACP)  (cytosol)
   Genes: Lelliottia_amnigena_S28_bc28__testmultiplegenomes.RAST.CDS.4539

106. glycerol 3 phosphate acyltransferase C18 0 (R_rxn08551), EC 2.3.1.15
   H+ + Glycerol 3-phosphate + Octadecanoyl-ACP (n-C18:0ACP) -> ACP + 1-octadecanoyl-sn-glycerol 3-phosphate  (cytosol)
   Genes: Lelliottia_amnigena_S28_bc28__testmultiplegenomes.RAST.CDS.2014